Organism: Rattus norvegicus (translated from human by orthology)
Evidence: text mining, prediction, high-throughput screens or automatic expansion of pathway diagrams; not curated as such by hand

Text-mined or predicted regulation:
1. A6HC66 regulates transcription of [this gene product] [HTRIdb, PAZAR, DoRothEA confidence D; PMID 19828020]
2. Transcription factors without a cited paper, each regulates transcription of [this gene product]: A6IQQ6, Pax6, Tfap2a [ReMap, DoRothEA confidence D]; Ets1, Hnf4a, Tfap2c [PAZAR, DoRothEA confidence D]

Target: Mpi
Identifier: Q68FX1
Protein name: Mannose-6-phosphate isomerase